S-adenosyl-L-methionine biosynthesis in Rhodoferax saidenbachensis

Class: Amino-acid biosynthesis. Proteins placed by automatic annotation (unreviewed entries).

Sub-pathway: S-adenosyl-L-methionine from L-methionine
Step 1 of 1: methionine adenosyltransferase (EC 2.5.1.6). Genes: metK (RS694_16430, A0A1P8KD77)
  L-methionine + ATP + H2O = S-adenosyl-L-methionine + phosphate + diphosphate [RHEA:21080]
